1-deoxy-D-xylulose 5-phosphate biosynthesis in Silvibacterium bohemicum

Class: Metabolic intermediate biosynthesis. Proteins placed by automatic annotation (unreviewed entries).

Sub-pathway: 1-deoxy-D-xylulose 5-phosphate from D-glyceraldehyde 3-phosphate and pyruvate
Step 1 of 1: 1-deoxy-D-xylulose-5-phosphate synthase (EC 2.2.1.7). Genes: dxs (HNQ77_002767, A0A841K0T1)
  D-glyceraldehyde 3-phosphate + pyruvate + H(+) = 1-deoxy-D-xylulose 5-phosphate + CO2 [RHEA:12605]
